Complex: Predicted complex ARSF-GPLD1-NLRX1-PCP4 and others
Organism: Homo sapiens
Complex Portal accession: CPX-23247

Components:
UPK1A (Uroplakin-1a, UniProt O00322)
PCP4 (Calmodulin regulator protein PCP4, UniProt P48539)
ARSF (Arylsulfatase F, UniProt P54793)
GPLD1 (Phosphatidylinositol-glycan-specific phospholipase D, UniProt P80108)
NLRX1 (NLR family member X1, UniProt Q86UT6)

hu.MAP: huMAP3_08499.1
Evidence: machine learning method evidence used in automatic assertion (ECO:0008004)